Organism: Lotus japonicus
Source: MapMan bin assignment (MapMan store resource 543)

Coniferin beta-glucosidase (3):
lotjagi4g1v0353400, lotjagi6g1v0296300, lotjagi6g1v0296400

MapMan bin: Cell wall organisation > lignin > monolignol glycosylation and deglycosylation
Identifier: 21.6.3
Parent bin: Cell wall organisation > lignin
Child terms with annotated genes: Cell wall organisation > lignin > monolignol glycosylation and deglycosylation > coniferin beta-glucosidase (3)
